Pathway: Styrene degradation - Pyrococcus yayanosii
KEGG pathway pya00643
Organism: Pyrococcus yayanosii (Prokaryotes > Archaea > Methanobacteriota > Pyrococcus)
Genes are placed on KEGG's reference pathway by orthology. The organism may not use every step.
Class: Metabolism > Xenobiotics biodegradation and metabolism

Reactions
* Acrylamide => Acrylic acid. Acrylic acid + Ammonia <=> Acrylamide + H2O (R05551, EC 3.5.1.4). Catalysed by amidase: PYCH_07000.
* 2-Phenylacetamide => Phenylacetic acid. 2-Phenylacetamide + H2O <=> Phenylacetic acid + Ammonia (R02540, EC 3.5.1.4). Catalysed by amidase: PYCH_07000.
